Sphingolipid metabolism - Desulfosarcina alkanivorans
KEGG pathway dalk00600
Organism: Desulfosarcina alkanivorans (Prokaryotes > Bacteria > Thermodesulfobacteriota > Desulfosarcina)
Genes are placed on KEGG's reference pathway by orthology. The organism may not use every step.
Only part of this genome's gene assignments is listed here.
Class: Metabolism > Lipid metabolism

## Reactions
* Sphingosine 1-phosphate => Ethanolamine phosphate. Sphingosine 1-phosphate <=> Ethanolamine phosphate + Hexadecenal (R06516, EC 4.1.2.27). Catalysed by sphinganine-1-phosphate aldolase: DSCA_39280.
* Sphinganine 1-phosphate => Ethanolamine phosphate. Sphinganine 1-phosphate <=> Ethanolamine phosphate + Hexadecanal (R02464, EC 4.1.2.27). Catalysed by sphinganine-1-phosphate aldolase: DSCA_39280.
* Sulfatide => Galactosylceramide. Sulfatide + H2O <=> Galactosylceramide + Sulfate (R04856, EC 3.1.6.1). Catalysed by arylsulfatase: DSCA_15140.
* GM4 => Galactosylceramide. Galactosylceramide + N-Acetylneuraminate <=> GM4 + H2O (R04018, EC 3.2.1.18). Catalysed by sialidase-1: DSCA_06690.
* GM3 => Lactosylceramide. Lactosylceramide + N-Acetylneuraminate <=> GM3 + H2O (R03491, EC 3.2.1.18). Catalysed by sialidase-1: DSCA_06690.
